MapMan bin: Nucleotide metabolism > pyrimidines > de novo biosynthesis > carbamoyl phosphate synthetase heterodimer > small subunit
Species: Trochodendron aralioides
Database: MapMan bin assignment (PLAZA 5.0)
Identifier: 6.2.1.1.2
Parent bin: Nucleotide metabolism > pyrimidines > de novo biosynthesis > carbamoyl phosphate synthetase heterodimer

Genes assigned to this bin (1):
- TAR625G1071
